Organism: Isoptericola jiangsuensis. Proteins placed by automatic annotation (unreviewed entries).

Member: aconitate hydratase (EC 4.2.1.3). Genes: ATJ88_2111 (A0A2A9EWL7)
  citrate = D-threo-isocitrate [RHEA:10336]
Member: methylisocitrate lyase (EC 4.1.3.30). Genes: ATJ88_2714 (A0A2A9EXX0)
  (2S,3R)-3-hydroxybutane-1,2,3-tricarboxylate = pyruvate + succinate [RHEA:16809]
Member: 3-isopropylmalate dehydratase (EC 4.2.1.33). Genes: leuC (ATJ88_2517, A0A2A9EXD2)
  (2R,3S)-3-isopropylmalate = (2S)-2-isopropylmalate [RHEA:32287]

Pathway: propanoate degradation (organic acid metabolism) in Isoptericola jiangsuensis.
